L-phenylalanine biosynthesis in Torulaspora delbrueckii

Class: Amino-acid biosynthesis. Proteins placed by automatic annotation (unreviewed entries).

Other members. Genes: TDEL0A00480 (TDEL_0A00480, G8ZL86)
